# Methane metabolism - Trichormus variabilis
KEGG pathway ava00680
Organism: Trichormus variabilis (Prokaryotes > Bacteria > Cyanobacteriota > Trichormus)
The steps and any description are KEGG's general ones. This genome's genes are matched to them by orthology.
Class: Metabolism > Energy metabolism

Methane is metabolized principally by methanotrophs and methanogens in the global carbon cycle. Methanotrophs consume methane as the only source of carbon, while methanogens produce methane as a metabolic byproduct. Methylotrophs, which are microorganisms that can obtain energy for growth by oxidizing one-carbon compounds, such as methanol and methane, are situated between methanotrophs and methanogens. Methanogens can obtain energy for growth by converting a limited number of substrates to methane under anaerobic conditions. Three types of methanogenic pathways are known: CO2 to methane, methanol to methane, and acetate to methane. Methanogens use 2-mercaptoethanesulfonate (CoM; coenzyme M) as the terminal methyl carrier in methanogenesis and have four enzymes for CoM biosynthesis. Coenzyme B-Coenzyme M heterodisulfide reductase (Hdr), requiring for the final reaction steps of methanogenic pathway, is divided into two types: cytoplasmic HdrABC in most methanogens and membrane-bound HdrED in Methanosarcina species. In methanotrophs and methyltrophs methane is oxidized to form formaldehyde, which is at the diverging point for further oxidation to CO2 for energy source and assimilation for biosynthesis. There are three pathways that convert formaldehyde to C2 or C3 compounds: serine pathway, ribulose monophosphate pathway, and xylulose monophosphate pathway. The first two pathways are found in prokaryotes and the third is found in yeast. As a special case of methylotrophs, various amines can be used as carbon sources in trimethylamine metabolism.

[Formaldehyde assimilation, serine pathway (module M00346, partly present)]
Step 1: Glycine => L-Serine. 5,10-Methylenetetrahydrofolate + Glycine + H2O <=> Tetrahydrofolate + L-Serine (R00945, EC 2.1.2.1). Catalysed by glycine hydroxymethyltransferase: Ava_2076.
Step 2: L-Serine => Hydroxypyruvate. L-Serine + Glyoxylate <=> Hydroxypyruvate + Glycine (R00588, EC 2.6.1.45). Catalysed by alanine-glyoxylate transaminase / serine-glyoxylate transaminase / serine-pyruvate transaminase: Ava_5058.
Step 3: Hydroxypyruvate => D-Glycerate. Reaction R01388. No gene is listed for this step.
Step 4: D-Glycerate => 2-Phospho-D-glycerate. Reaction R08572. No gene is listed for this step.
Step 5: 2-Phospho-D-glycerate <=> Phosphoenolpyruvate. 2-Phospho-D-glycerate <=> Phosphoenolpyruvate + H2O (R00658, EC 4.2.1.11). Catalysed by enolase 1/2/3: Ava_3517.
Step 6: Phosphoenolpyruvate => Oxaloacetate. Orthophosphate + Oxaloacetate <=> H2O + Phosphoenolpyruvate + CO2 (R00345, EC 4.1.1.31). Catalysed by phosphoenolpyruvate carboxylase: Ava_2134.
Step 7: Oxaloacetate => (S)-Malate. (S)-Malate + NAD+ <=> Oxaloacetate + NADH + H+ (R00342, EC 1.1.1.37). Catalysed by malate dehydrogenase: Ava_1273.
Step 8: (S)-Malate => L-Malyl-CoA. Reaction R01256. No gene is listed for this step.
Step 9: L-Malyl-CoA => Glyoxylate. Reaction R00473. No gene is listed for this step.
Step 10: Glyoxylate => Glycine. Reaction R00588 (Ava_5058), as in step 2 of module M00346.

[Serine biosynthesis, glycerate-3P => serine (module M00020, partly present)]
Step 1: 3-Phospho-D-glycerate => 3-Phosphonooxypyruvate. 3-Phospho-D-glycerate + NAD+ <=> 3-Phosphonooxypyruvate + NADH + H+ (R01513, EC 1.1.1.95). Catalysed by D-3-phosphoglycerate dehydrogenase / 2-oxoglutarate reductase: Ava_3759.
Step 2: 3-Phosphonooxypyruvate => O-Phospho-L-serine. O-Phospho-L-serine + 2-Oxoglutarate <=> 3-Phosphonooxypyruvate + L-Glutamate (R04173, EC 2.6.1.52). Catalysed by phosphoserine aminotransferase: Ava_1171.
Step 3: O-Phospho-L-serine => L-Serine. Reaction R00582. No gene is listed for this step.

[Formaldehyde assimilation, xylulose monophosphate pathway (module M00344, partly present)]
Step 1: Formaldehyde => Glycerone. Reaction R01440. No gene is listed for this step.
Step 2: Glycerone => Glycerone phosphate. Reaction R01011. No gene is listed for this step.
Step 3: Glycerone phosphate <=> D-Fructose 1,6-bisphosphate. D-Fructose 1,6-bisphosphate <=> Glycerone phosphate + D-Glyceraldehyde 3-phosphate (R01068, EC 4.1.2.13). Catalysed by fructose-bisphosphate aldolase, class II: Ava_2492; fructose-bisphosphate aldolase, class I: Ava_1590.
Step 4: D-Fructose 1,6-bisphosphate => D-Fructose 6-phosphate. D-Fructose 1,6-bisphosphate + H2O <=> D-Fructose 6-phosphate + Orthophosphate (R00762, EC 3.1.3.11). Catalysed by fructose-1,6-bisphosphatase I: Ava_1680; fructose-1,6-bisphosphatase II / sedoheptulose-1,7-bisphosphatase: Ava_3697.

[Further reactions]
* Acetate <=> Acetyl phosphate. ATP + Acetate <=> ADP + Acetyl phosphate (R00315, EC 2.7.2.1). Catalysed by acetate kinase: Ava_0490.
* Acetate <=> Acetyl-CoA. ATP + Acetate + CoA <=> AMP + Diphosphate + Acetyl-CoA (R00235, EC 6.2.1.1). Catalysed by acetyl-CoA synthetase: Ava_1206.
* 5-Amino-6-(1-D-ribitylamino)uracil => 5-Amino-5-(4-hydroxybenzyl)-6-(D-ribitylimino)-5,6-dihydrouracil. 5-Amino-6-(1-D-ribitylamino)uracil + L-Tyrosine + S-Adenosyl-L-methionine <=> 5-Amino-5-(4-hydroxybenzyl)-6-(D-ribitylimino)-5,6-dihydrouracil + Iminoglycine + L-Methionine + 5'-Deoxyadenosine (R12161, EC 2.5.1.147). Catalysed by 5-amino-6-(D-ribitylamino)uracil---L-tyrosine 4-hydroxyphenyl transferase: Ava_0775.
* 5-Amino-5-(4-hydroxybenzyl)-6-(D-ribitylimino)-5,6-dihydrouracil => 7,8-Didemethyl-8-hydroxy-5-deazariboflavin. 5-Amino-5-(4-hydroxybenzyl)-6-(D-ribitylimino)-5,6-dihydrouracil + S-Adenosyl-L-methionine <=> 7,8-Didemethyl-8-hydroxy-5-deazariboflavin + Ammonia + L-Methionine + 5'-Deoxyadenosine (R12162, EC 4.3.1.32). Catalysed by 7,8-didemethyl-8-hydroxy-5-deazariboflavin synthase: Ava_1598.
* (2R)-O-Phospho-3-sulfolactate => (2R)-3-Sulfolactate. (2R)-O-Phospho-3-sulfolactate + H2O <=> (2R)-3-Sulfolactate + Orthophosphate (R05789, EC 3.1.3.71). Catalysed by 2-phosphosulfolactate phosphatase: Ava_0497.
* (2R)-3-Sulfolactate => 3-Sulfopyruvate. (2R)-3-Sulfolactate + NAD+ <=> 3-Sulfopyruvate + NADH + H+ (R07136, EC 1.1.1.37). Catalysed by malate dehydrogenase: Ava_1273.
* D-Fructose 6-phosphate => D-Fructose 1,6-bisphosphate. ATP + D-Fructose 6-phosphate <=> ADP + D-Fructose 1,6-bisphosphate (R00756, EC 2.7.1.11). Catalysed by ATP-dependent phosphofructokinase / diphosphate-dependent phosphofructokinase: Ava_3044.
* L-Serine => 5,10-Methylenetetrahydromethanopterin. L-Serine + 5,6,7,8-Tetrahydromethanopterin <=> 5,10-Methylenetetrahydromethanopterin + Glycine + H2O (R09099, EC 2.1.2.1). Catalysed by glycine hydroxymethyltransferase: Ava_2076.
* 2-Phospho-D-glycerate <=> 3-Phospho-D-glycerate (R01518, EC 5.4.2.12). Catalysed by 2,3-bisphosphoglycerate-independent phosphoglycerate mutase: Ava_0723.
* Pyruvate => Phosphoenolpyruvate. ATP + Pyruvate + H2O <=> AMP + Phosphoenolpyruvate + Orthophosphate (R00199, EC 2.7.9.2). Catalysed by pyruvate, water dikinase: Ava_4569, Ava_3841, Ava_0441, Ava_3388.
* S-(Hydroxymethyl)glutathione => S-Formylglutathione. S-(Hydroxymethyl)glutathione + NAD+ <=> S-Formylglutathione + NADH + H+ (R06983, EC 1.1.1.284). Catalysed by S-(hydroxymethyl)glutathione dehydrogenase / alcohol dehydrogenase: Ava_1089.
* S-Formylglutathione => Formate. S-Formylglutathione + H2O <=> Formate + Glutathione (R00527, EC 3.1.2.12). Catalysed by S-formylglutathione hydrolase: Ava_1087.

[Compounds on the reference map, across all species]
CO2; Pyruvate; Acetyl-CoA; Acetate; Oxaloacetate; Glycine; Glyoxylate; Formate; L-Serine; Formaldehyde; Phosphoenolpyruvate; L-Tyrosine; D-Fructose 6-phosphate; Tetrahydrofolate; Glycerone phosphate; D-Glyceraldehyde 3-phosphate; Methanol; 5,10-Methylenetetrahydrofolate; (S)-Malate; Hydroxypyruvate; Glycerone; 3-Phospho-D-glycerate; D-Ribulose 5-phosphate; Methylamine; Acetyl phosphate; D-Xylulose 5-phosphate; CO; D-Glycerate; 2-Oxoadipate; D-Fructose 1,6-bisphosphate; Tyramine; Dimethylamine; Trimethylamine; Sulfoacetaldehyde; 2-Phospho-D-glycerate; Methanofuran; Coenzyme F420; Formylmethanofuran; O-Phospho-L-serine; S-Formylglutathione; N-Methyl-L-glutamate; Reduced coenzyme F420; Trimethylamine N-oxide; 5,6,7,8-Tetrahydromethanopterin; 5-Formyl-5,6,7,8-tetrahydromethanopterin; Methane; 3-Phosphonooxypyruvate; Coenzyme M; 2-(Methylthio)ethanesulfonate; 5,10-Methenyltetrahydromethanopterin; L-Malyl-CoA; 5,10-Methylenetetrahydromethanopterin; 5-Methyl-5,6,7,8-tetrahydromethanopterin; Coenzyme B; 5-Amino-6-(1-D-ribitylamino)uracil; Coenzyme M 7-mercaptoheptanoylthreonine-phosphate heterodisulfide; 3-Sulfopyruvate; D-arabino-Hex-3-ulose 6-phosphate; (2R)-O-Phospho-3-sulfolactate; (2R)-3-Sulfolactate; S-(Hydroxymethyl)glutathione; (R)-(Homo)2-citrate; 2-Oxopimelate; 2-Oxosuberate; 7-Oxoheptanoic acid; 7-Mercaptoheptanoic acid; 7-Mercaptoheptanoylthreonine; (-)-threo-Iso(homo)2-citrate; (R)-(Homo)3-citrate; (-)-threo-Iso(homo)3-citrate; 5-Methyl-H4SPT; Tetrahydrosarcinapterin; Coenzyme F420-3; Coenzyme F420-1; Coenzyme F420-0; 7,8-Didemethyl-8-hydroxy-5-deazariboflavin; (2S)-Lactyl-2-diphospho-5'-guanosine; (2S)-2-Phospholactate; cis-(Homo)2-aconitate; cis-(Homo)3-aconitate; gamma-Glutamyltyramine; (5-Formylfuran-3-yl)methyl phosphate; [5-(Aminomethyl)furan-3-yl]methyl phosphate; [5-(Aminomethyl)furan-3-yl]methyl diphosphate; (4-{4-[2-(gamma-L-Glutamylamino)ethyl]phenoxymethyl}furan-2-yl)methanamine; 5-Amino-5-(4-hydroxybenzyl)-6-(D-ribitylimino)-5,6-dihydrouracil; Dehydro coenzyme F420-0; Enolpyruvoyl-2-diphospho-5'-guanosine

[Related pathways]
* Glycolysis / Gluconeogenesis; Pentose phosphate pathway; Glycine, serine and threonine metabolism; Lysine biosynthesis; Glyoxylate and dicarboxylate metabolism; Other carbon fixation pathways; Riboflavin metabolism; Folate biosynthesis; Nitrogen metabolism; Sulfur metabolism
